Redox homeostasis > thiol-based redox regulation > thioredoxin activities
Schrenkiella parvula, MapMan bin assignment (PLAZA 5.0)

Identifier: 10.4.3
Parent bin: Redox homeostasis > thiol-based redox regulation
Child terms with annotated genes: Redox homeostasis > thiol-based redox regulation > thioredoxin activities > F-type thioredoxin (2); Redox homeostasis > thiol-based redox regulation > thioredoxin activities > plastidial thioredoxin (CDSP32) (1); Redox homeostasis > thiol-based redox regulation > thioredoxin activities > H-type thioredoxin (12); Redox homeostasis > thiol-based redox regulation > thioredoxin activities > O-type thioredoxin (2); Redox homeostasis > thiol-based redox regulation > thioredoxin activities > X-type thioredoxin (1); Redox homeostasis > thiol-based redox regulation > thioredoxin activities > atypical thioredoxin (ACHT) (5); Redox homeostasis > thiol-based redox regulation > thioredoxin activities > Y-type thioredoxin (2); Redox homeostasis > thiol-based redox regulation > thioredoxin activities > Z-type thioredoxin (1); Redox homeostasis > thiol-based redox regulation > thioredoxin activities > nucleoredoxin (2); Redox homeostasis > thiol-based redox regulation > thioredoxin activities > plastidial thioredoxin (WCRKC) (2)

Redox homeostasis > thiol-based redox regulation > thioredoxin activities > F-type thioredoxin (2):
- Sp3g01760
- Sp6g27770

Redox homeostasis > thiol-based redox regulation > thioredoxin activities > plastidial thioredoxin (CDSP32) (1):
- Sp5g31200

Redox homeostasis > thiol-based redox regulation > thioredoxin activities > H-type thioredoxin (12):
- Sp1g10150
- Sp1g17570
- Sp1g33900
- Sp2g04810
- Sp2g07740
- Sp3g07140
- Sp3g16000
- Sp4g23110
- Sp5g06050
- Sp5g11180
- Sp5g24990
- Sp7g02130

Redox homeostasis > thiol-based redox regulation > thioredoxin activities > O-type thioredoxin (2):
Sp4g17290 Sp1g26880

Redox homeostasis > thiol-based redox regulation > thioredoxin activities > X-type thioredoxin (1):
- Sp1g37160

Redox homeostasis > thiol-based redox regulation > thioredoxin activities > atypical thioredoxin (ACHT) (5):
Sp4g15580, Sp7g27460, Sp2g24640, Sp7g24180, Sp1g07230

Redox homeostasis > thiol-based redox regulation > thioredoxin activities > Y-type thioredoxin (2):
Sp1g32430, Sp5g31910

Redox homeostasis > thiol-based redox regulation > thioredoxin activities > Z-type thioredoxin (1):
- Sp3g05700

Redox homeostasis > thiol-based redox regulation > thioredoxin activities > nucleoredoxin (2):
Sp2g04400 Sp7g29110

Redox homeostasis > thiol-based redox regulation > thioredoxin activities > plastidial thioredoxin (WCRKC) (2):
Sp6g38490, Sp6g36180
